5-phospho-alpha-D-ribose 1-diphosphate biosynthesis in Methylomonas methanica MC09

Class: Metabolic intermediate biosynthesis. Proteins placed by automatic annotation (unreviewed entries).

Sub-pathway: 5-phospho-alpha-D-ribose 1-diphosphate from D-ribose 5-phosphate (route I)
Step 1 of 1: ribose-phosphate diphosphokinase (EC 2.7.6.1). Genes: prs (Metme_3833, F9ZXN3)
  D-ribose 5-phosphate + ATP = 5-phospho-alpha-D-ribose 1-diphosphate + AMP + H(+) [RHEA:15609]
